# Multi-process regulation > Rop-GTPase regulatory system > RopGEF guanine nucleotide exchange factor activities > exchange factor (SWAP70)

Organism: Beta vulgaris
Source: MapMan bin assignment (PLAZA 5.0)

Genes assigned to this bin (1):
- EL10Ac9g22830

Identifier: 27.4.3.3
Parent bin: Multi-process regulation > Rop-GTPase regulatory system > RopGEF guanine nucleotide exchange factor activities
